One subsystem of EMBL GEMs Lampropedia cohaerens CT6, a genome-scale metabolic model of Lampropedia cohaerens CT6: 169 reactions and 114 genes (part 2 of 2).
The model file names no subsystems; reactions are grouped by the subsystem or pathway that their identifiers have in BiGG, VMH, KEGG or MetaCyc, so a group may be only a fragment of its pathway.

- H+ [periplasm] + L-Lactate [periplasm] <-> H+ [cytosol] + L-Lactate [cytosol]. L-lactate reversible transport via proton symport (periplasm), encoded by WP_046742166.1.
- 2 Phosphate [cytosol] + D-Mannose 6-phosphate [periplasm] -> D-Mannose 6-phosphate [cytosol] + 2 Phosphate [periplasm]. Mannose-6-phosphate transport via phosphate antiport (periplasm), no gene assigned.
- Melibiose [cytosol] + H+ [periplasm] -> H+ [cytosol] + Melibiose [periplasm]. Melibiose transport in via antiport (periplasm), encoded by WP_046741358.1.
- Methanol [periplasm] <-> Methanol [cytosol]. Methanol reversible transport via diffusion (periplasm), spontaneous (no gene).
- ATP [cytosol] + H2O [cytosol] + L-Methionine [periplasm] -> ADP [cytosol] + H+ [cytosol] + L-Methionine [cytosol] + Phosphate [cytosol]. L-methionine transport via ABC system (periplasm), encoded by (WP_046740383.1 and WP_046740384.1) or (WP_046740383.1 and WP_046740384.1 and WP_046741979.1) or (WP_046741373.1 and WP_046741374.1 and WP_046741375.1 and WP_046741376.1).
- ATP [cytosol] + H2O [cytosol] + Methanesulfonate [periplasm] -> ADP [cytosol] + H+ [cytosol] + Methanesulfonate [cytosol] + Phosphate [cytosol]. Methanesulfonate transport via ABC system (periplasm), encoded by WP_046740785.1 and WP_084824697.1 and WP_084824698.1.
- Nicotinate [periplasm] -> Nicotinate [cytosol]. Nicotinic acid uptake (periplasm), no gene assigned.
- NMN [periplasm] -> NMN [cytosol]. NMN permease (periplasm), no gene assigned.
- H+ [periplasm] + Nitrate [periplasm] -> H+ [cytosol] + Nitrate [cytosol]. Nitrate transport in via proton symport (periplasm), encoded by WP_046740744.1.
- ATP [cytosol] + H2O [cytosol] + Ornithine [periplasm] -> ADP [cytosol] + H+ [cytosol] + Ornithine [cytosol] + Phosphate [cytosol]. Ornithine transport via ABC system (periplasm) (EC 3.6.3.21), encoded by WP_046740720.1 and WP_046740721.1 and WP_046740722.1 and WP_046740736.1.
- Formate [cytosol] + Oxalate [periplasm] <-> Oxalate [cytosol] + Formate [periplasm]. Oxalate:Formate antiporter (periplasm), no gene assigned.
- ATP [cytosol] + H2O [cytosol] + 1,2-didodecanoyl-sn-glycerol 3-phosphate [cytosol] -> ADP [cytosol] + H+ [cytosol] + Phosphate [cytosol] + 1,2-didodecanoyl-sn-glycerol 3-phosphate [periplasm]. Phosphatidate transport via ABC system (n-C12:0, periplasm), encoded by WP_046740852.1 or WP_046741711.1.
- ATP [cytosol] + H2O [cytosol] + 1,2-ditetradecanoyl-sn-glycerol 3-phosphate [cytosol] -> ADP [cytosol] + H+ [cytosol] + Phosphate [cytosol] + 1,2-ditetradecanoyl-sn-glycerol 3-phosphate [periplasm]. Phosphatidate transport via ABC system (n-C14:0, periplasm), encoded by WP_046740852.1 or WP_046741711.1.
- ATP [cytosol] + H2O [cytosol] + 1,2-ditetradec-7-enoyl-sn-glycerol 3-phosphate [cytosol] -> ADP [cytosol] + H+ [cytosol] + Phosphate [cytosol] + 1,2-ditetradec-7-enoyl-sn-glycerol 3-phosphate [periplasm]. Phosphatidate transport via ABC system (n-C14:1, periplasm), encoded by WP_046740852.1 or WP_046741711.1.
- ATP [cytosol] + H2O [cytosol] + 1,2-dihexadecanoyl-sn-glycerol 3-phosphate [cytosol] -> ADP [cytosol] + H+ [cytosol] + Phosphate [cytosol] + 1,2-dihexadecanoyl-sn-glycerol 3-phosphate [periplasm]. Phosphatidate transport via ABC system (n-C16:0, periplasm), encoded by WP_046740852.1 or WP_046741711.1.
- ATP [cytosol] + H2O [cytosol] + 1,2-dihexadec-9-enoyl-sn-glycerol 3-phosphate [cytosol] -> ADP [cytosol] + H+ [cytosol] + Phosphate [cytosol] + 1,2-dihexadec-9-enoyl-sn-glycerol 3-phosphate [periplasm]. Phosphatidate transport via ABC system (n-C16:1, periplasm), encoded by WP_046740852.1 or WP_046741711.1.
- ATP [cytosol] + H2O [cytosol] + 1,2-dioctadecanoyl-sn-glycerol 3-phosphate [cytosol] -> ADP [cytosol] + H+ [cytosol] + Phosphate [cytosol] + 1,2-dioctadecanoyl-sn-glycerol 3-phosphate [periplasm]. Phosphatidate transport via ABC system (n-C18:0, periplasm), encoded by WP_046740852.1 or WP_046741711.1.
- ATP [cytosol] + H2O [cytosol] + 1,2-dioctadec-11-enoyl-sn-glycerol 3-phosphate [cytosol] -> ADP [cytosol] + H+ [cytosol] + Phosphate [cytosol] + 1,2-dioctadec-11-enoyl-sn-glycerol 3-phosphate [periplasm]. Phosphatidate transport via ABC system (n-C18:1, periplasm), encoded by WP_046740852.1 or WP_046741711.1.
- Sodium [periplasm] + Phenylacetic acid [periplasm] <-> Sodium [cytosol] + Phenylacetic acid [cytosol]. Phenylacetic acid transport via sodium symport MSF, encoded by WP_046740943.1.
- ATP [cytosol] + H2O [cytosol] + Phosphatidylethanolamine (didodecanoyl, n-C12:0) [cytosol] -> ADP [cytosol] + H+ [cytosol] + Phosphate [cytosol] + Phosphatidylethanolamine (didodecanoyl, n-C12:0) [periplasm]. Phosphatidylethanolamine transport via ABC system (n-C12:0, periplasm), encoded by WP_046740852.1 or WP_046741711.1.
- ATP [cytosol] + H2O [cytosol] + Phosphatidylethanolamine (ditetradecanoyl, n-C14:0) [cytosol] -> ADP [cytosol] + H+ [cytosol] + Phosphate [cytosol] + Phosphatidylethanolamine (ditetradecanoyl, n-C14:0) [periplasm]. Phosphatidylethanolamine transport via ABC system (n-C14:0, periplasm), encoded by WP_046740852.1 or WP_046741711.1.
- ATP [cytosol] + H2O [cytosol] + Phosphatidylethanolamine (ditetradec-7-enoyl, n-C14:1) [cytosol] -> ADP [cytosol] + H+ [cytosol] + Phosphate [cytosol] + Phosphatidylethanolamine (ditetradec-7-enoyl, n-C14:1) [periplasm]. Phosphatidylethanolamine transport via ABC system (n-C14:1, periplasm), encoded by WP_046740852.1 or WP_046741711.1.
- ATP [cytosol] + H2O [cytosol] + Phosphatidylethanolamine (dihexadecanoyl, n-C16:0) [cytosol] -> ADP [cytosol] + H+ [cytosol] + Phosphate [cytosol] + Phosphatidylethanolamine (dihexadecanoyl, n-C16:0) [periplasm]. Phosphatidylethanolamine transport via ABC system (n-C16:0, periplasm), encoded by WP_046740852.1 or WP_046741711.1.
- ATP [cytosol] + H2O [cytosol] + Phosphatidylethanolamine (dihexadec-9enoyl, n-C16:1) [cytosol] -> ADP [cytosol] + H+ [cytosol] + Phosphate [cytosol] + Phosphatidylethanolamine (dihexadec-9enoyl, n-C16:1) [periplasm]. Phosphatidylethanolamine transport via ABC system (n-C16:1, periplasm), encoded by WP_046740852.1 or WP_046741711.1.
- ATP [cytosol] + H2O [cytosol] + Phosphatidylethanolamine (dioctadecanoyl, n-C18:0) [cytosol] -> ADP [cytosol] + H+ [cytosol] + Phosphate [cytosol] + Phosphatidylethanolamine (dioctadecanoyl, n-C18:0) [periplasm]. Phosphatidylethanolamine transport via ABC system (n-C18:0, periplasm), encoded by WP_046740852.1 or WP_046741711.1.
- ATP [cytosol] + H2O [cytosol] + Phosphatidylethanolamine (dioctadec-11-enoyl, n-C18:1) [cytosol] -> ADP [cytosol] + H+ [cytosol] + Phosphate [cytosol] + Phosphatidylethanolamine (dioctadec-11-enoyl, n-C18:1) [periplasm]. Phosphatidylethanolamine transport via ABC system (n-C18:1, periplasm), encoded by WP_046740852.1 or WP_046741711.1.
- ATP [cytosol] + H2O [cytosol] + Phosphatidylglycerol (didodecanoyl, n-C12:0) [cytosol] -> ADP [cytosol] + H+ [cytosol] + Phosphate [cytosol] + Phosphatidylglycerol (didodecanoyl, n-C12:0) [periplasm]. Phosphatidylglycerol transport via ABC system (n-C12:0, periplasm), encoded by WP_046740852.1 or WP_046741711.1.
- ATP [cytosol] + H2O [cytosol] + Phosphatidylglycerol (ditetradecanoyl, n-C14:0) [cytosol] -> ADP [cytosol] + H+ [cytosol] + Phosphate [cytosol] + Phosphatidylglycerol (ditetradecanoyl, n-C14:0) [periplasm]. Phosphatidylglycerol transport via ABC system (n-C14:0, periplasm), encoded by WP_046740852.1 or WP_046741711.1.
- ATP [cytosol] + H2O [cytosol] + Phosphatidylglycerol (ditetradec-7-enoyl, n-C14:1) [cytosol] -> ADP [cytosol] + H+ [cytosol] + Phosphate [cytosol] + Phosphatidylglycerol (ditetradec-7-enoyl, n-C14:1) [periplasm]. Phosphatidylglycerol transport via ABC system (n-C14:1, periplasm), encoded by WP_046740852.1 or WP_046741711.1.
- ATP [cytosol] + H2O [cytosol] + Phosphatidylglycerol (dihexadecanoyl, n-C16:0) [cytosol] -> ADP [cytosol] + H+ [cytosol] + Phosphate [cytosol] + Phosphatidylglycerol (dihexadecanoyl, n-C16:0) [periplasm]. Phosphatidylglycerol transport via ABC system (n-C16:0, periplasm), encoded by WP_046740852.1 or WP_046741711.1.
- ATP [cytosol] + H2O [cytosol] + Phosphatidylglycerol (dihexadec-9-enoyl, n-C16:1) [cytosol] -> ADP [cytosol] + H+ [cytosol] + Phosphate [cytosol] + Phosphatidylglycerol (dihexadec-9-enoyl, n-C16:1) [periplasm]. Phosphatidylglycerol transport via ABC system (n-C16:1, periplasm), encoded by WP_046740852.1 or WP_046741711.1.
- ATP [cytosol] + H2O [cytosol] + Phosphatidylglycerol (dioctadecanoyl, n-C18:0) [cytosol] -> ADP [cytosol] + H+ [cytosol] + Phosphate [cytosol] + Phosphatidylglycerol (dioctadecanoyl, n-C18:0) [periplasm]. Phosphatidylglycerol transport via ABC system (n-C18:0, periplasm), encoded by WP_046740852.1 or WP_046741711.1.
- ATP [cytosol] + H2O [cytosol] + Phosphatidylglycerol (dioctadec-11-enoyl, n-C18:1) [cytosol] -> ADP [cytosol] + H+ [cytosol] + Phosphate [cytosol] + Phosphatidylglycerol (dioctadec-11-enoyl, n-C18:1) [periplasm]. Phosphatidylglycerol transport via ABC system (n-C18:1, periplasm), encoded by WP_046740852.1 or WP_046741711.1.
- ATP [cytosol] + H2O [cytosol] + Phosphatidylglycerophosphate (didodecanoyl, n-C12:0) [cytosol] -> ADP [cytosol] + H+ [cytosol] + Phosphate [cytosol] + Phosphatidylglycerophosphate (didodecanoyl, n-C12:0) [periplasm]. Phosphatidylglycerophosphate transport via ABC system (n-C12:0, periplasm), encoded by WP_046740852.1 or WP_046741711.1.
- ATP [cytosol] + H2O [cytosol] + Phosphatidylglycerophosphate (ditetradecanoyl, n-C14:0) [cytosol] -> ADP [cytosol] + H+ [cytosol] + Phosphate [cytosol] + Phosphatidylglycerophosphate (ditetradecanoyl, n-C14:0) [periplasm]. Phosphatidylglycerophosphate transport via ABC system (n-C14:0, periplasm), encoded by WP_046740852.1 or WP_046741711.1.
- ATP [cytosol] + H2O [cytosol] + Phosphatidylglycerophosphate (ditetradec-7-enoyl, n-C14:1) [cytosol] -> ADP [cytosol] + H+ [cytosol] + Phosphate [cytosol] + Phosphatidylglycerophosphate (ditetradec-7-enoyl, n-C14:1) [periplasm]. Phosphatidylglycerophosphate transport via ABC system (n-C14:1, periplasm), encoded by WP_046740852.1 or WP_046741711.1.
- ATP [cytosol] + H2O [cytosol] + Phosphatidylglycerophosphate (dihexadecanoyl, n-C16:0) [cytosol] -> ADP [cytosol] + H+ [cytosol] + Phosphate [cytosol] + Phosphatidylglycerophosphate (dihexadecanoyl, n-C16:0) [periplasm]. Phosphatidylglycerophosphate transport via ABC system (n-C16:0, periplasm), encoded by WP_046740852.1 or WP_046741711.1.
- ATP [cytosol] + H2O [cytosol] + Phosphatidylglycerophosphate (dihexadec-9-enoyl, n-C16:1) [cytosol] -> ADP [cytosol] + H+ [cytosol] + Phosphate [cytosol] + Phosphatidylglycerophosphate (dihexadec-9-enoyl, n-C16:1) [periplasm]. Phosphatidylglycerophosphate transport via ABC system (n-C16:1, periplasm), encoded by WP_046740852.1 or WP_046741711.1.
- ATP [cytosol] + H2O [cytosol] + Phosphatidylglycerophosphate (dioctadecanoyl, n-C18:0) [cytosol] -> ADP [cytosol] + H+ [cytosol] + Phosphate [cytosol] + Phosphatidylglycerophosphate (dioctadecanoyl, n-C18:0) [periplasm]. Phosphatidylglycerophosphate transport via ABC system (n-C18:0, periplasm), encoded by WP_046740852.1 or WP_046741711.1.
- ATP [cytosol] + H2O [cytosol] + Phosphatidylglycerophosphate (dioctadec-11-enoyl, n-C18:1) [cytosol] -> ADP [cytosol] + H+ [cytosol] + Phosphate [cytosol] + Phosphatidylglycerophosphate (dioctadec-11-enoyl, n-C18:1) [periplasm]. Phosphatidylglycerophosphate transport via ABC system (n-C18:1, periplasm), encoded by WP_046740852.1 or WP_046741711.1.
- 3 Sodium [periplasm] + Phosphate [periplasm] -> 3 Sodium [cytosol] + Phosphate [cytosol]. Phosphate transport in via three Na+ symporter (periplasm), encoded by WP_046742140.1.
- Sodium [periplasm] + (R)-Pantothenate [periplasm] -> Sodium [cytosol] + (R)-Pantothenate [cytosol]. Pantothenate sodium symporter (periplasm), encoded by WP_046742289.1.
- Sodium [periplasm] + Propionate (n-C3:0) [periplasm] -> Sodium [cytosol] + Propionate (n-C3:0) [cytosol]. Na+/Propionate symporter (periplasm), no gene assigned.
- ATP [cytosol] + H2O [cytosol] + L-Proline [periplasm] -> ADP [cytosol] + H+ [cytosol] + Phosphate [cytosol] + L-Proline [cytosol]. L-proline transport via ABC system (periplasm), encoded by (WP_046740718.1 and WP_046740719.1 and WP_084824688.1) or (WP_046741373.1 and WP_046741374.1 and WP_046741375.1 and WP_046741376.1).
- H+ [periplasm] + L-Proline [periplasm] <-> H+ [cytosol] + L-Proline [cytosol]. L-proline reversible transport via proton symport (periplasm), encoded by WP_046740975.1.
- ATP [cytosol] + H2O [cytosol] + L-Prolinylglycine [periplasm] -> ADP [cytosol] + H+ [cytosol] + Phosphate [cytosol] + L-Prolinylglycine [cytosol]. L-Prolinylglycine (Pro-Gly) transport via ABC system (periplasm), encoded by (WP_046740474.1 and WP_046740558.1 and WP_046741130.1 and WP_046742817.1 and WP_084824858.1) or (WP_046740474.1 and WP_046741130.1 and WP_046742087.1 and WP_046742817.1 and WP_084824858.1) or (WP_046740474.1 and WP_046742087.1 and WP_046742817.1 and WP_084824787.1 and WP_084824858.1) or (WP_046742087.1 and WP_046742817.1 and WP_084824786.1 and WP_084824787.1 and WP_084824858.1).
- ATP [cytosol] + H2O [cytosol] + Putrescine [periplasm] -> ADP [cytosol] + H+ [cytosol] + Phosphate [cytosol] + Putrescine [cytosol]. Putrescine transport via ABC system (periplasm) (EC 3.6.3.31), encoded by WP_046741722.1 or (WP_046740543.1 and WP_046740544.1 and WP_046740545.1 and WP_046741007.1) or (WP_046740543.1 and WP_046740544.1 and WP_046740545.1 and WP_084824665.1).
- Pyridoxamine [periplasm] -> Pyridoxamine [cytosol]. Pyridoxamine import, no gene assigned.
- ATP [cytosol] + H2O [cytosol] + D-Ribose [periplasm] -> ADP [cytosol] + H+ [cytosol] + Phosphate [cytosol] + D-Ribose [cytosol]. D-ribose transport via ABC system (periplasm) (EC 3.6.3.17), encoded by WP_046741529.1.
- ATP [cytosol] + H2O [cytosol] + Salmochelin-S4 [cytosol] -> ADP [cytosol] + H+ [cytosol] + Phosphate [cytosol] + Salmochelin-S4 [periplasm]. Salmochelin S4 transport via ABC system periplasm, encoded by WP_046741514.1.
- H+ [periplasm] + Shikimate [periplasm] -> H+ [cytosol] + Shikimate [cytosol]. Shikimate transport in via proton symport (periplasm), encoded by WP_046742841.1.
- ATP [cytosol] + H2O [cytosol] + Sulfite [periplasm] -> ADP [cytosol] + H+ [cytosol] + Phosphate [cytosol] + Sulfite [cytosol]. Sulfite transport via ABC system (periplasm), encoded by WP_046740801.1 and WP_046740803.1 and WP_046742723.1 and WP_084824930.1.
- Spermidine [cytosol] + H+ [periplasm] -> H+ [cytosol] + Spermidine [periplasm]. Spermidine transport out via proton antiport (periplasm), no gene assigned.
- Phosphoenolpyruvate [cytosol] + Sucrose [periplasm] -> Pyruvate [cytosol] + Sucrose 6-phosphate [cytosol]. Sucrose transport via PEP:Pyr  (periplasm), no gene assigned.
- ATP [cytosol] + H2O [cytosol] + Taurine [periplasm] -> ADP [cytosol] + H+ [cytosol] + Phosphate [cytosol] + Taurine [cytosol]. Taurine transport via ABC system (periplasm) (EC 3.6.3.36), encoded by WP_046740785.1 and WP_084824697.1 and WP_084824698.1.
- ATP [cytosol] + H2O [cytosol] + Thiamin [periplasm] -> ADP [cytosol] + H+ [cytosol] + Phosphate [cytosol] + Thiamin [cytosol]. Thiamine transport via ABC system (periplasm), no gene assigned.
- H+ [periplasm] + Uracil [periplasm] -> H+ [cytosol] + Uracil [cytosol]. Uracil transport in via proton symport (periplasm), encoded by WP_046740584.1.
- ATP [cytosol] + H2O [cytosol] + L-Valine [periplasm] -> ADP [cytosol] + H+ [cytosol] + Phosphate [cytosol] + L-Valine [cytosol]. L-valine transport via ABC system (periplasm), encoded by (WP_046741373.1 and WP_046741374.1 and WP_046741375.1 and WP_046741376.1) or (WP_046740304.1 and WP_046740336.1 and WP_046740613.1 and WP_046741560.1 and WP_046741561.1) or (WP_046740611.1 and WP_046741560.1 and WP_046741562.1 and WP_046741563.1 and WP_046741613.1) or (WP_046741562.1 and WP_046742641.1 and WP_046742643.1 and WP_046742644.1 and WP_046742710.1) or (WP_046741562.1 and WP_046742641.1 and WP_046742644.1 and WP_046742710.1 and WP_052755019.1) or (WP_046742641.1 and WP_046742642.1 and WP_046742643.1 and WP_046742644.1 and WP_046742710.1).
- H+ [periplasm] + Vanillate [periplasm] <-> H+ [cytosol] + Vanillate [cytosol]. Vanillateproton symport transport, no gene assigned.
- H+ [periplasm] + Vanillin [periplasm] <-> H+ [cytosol] + Vanillin [cytosol]. Vanillinproton symport transport, no gene assigned.
- H+ [periplasm] + L-Xylulose [periplasm] -> H+ [cytosol] + L-Xylulose [cytosol]. L-xylulose transport in via proton symport (periplasm), encoded by WP_046741338.1 and WP_046741340.1 and WP_046742479.1.
- ATP [cytosol] + H2O [cytosol] + L-Arginine [periplasm] -> ADP [cytosol] + L-Arginine [cytosol] + H+ [cytosol] + Phosphate [cytosol]. L-arginine transport via ABC system (periplasm) (EC 3.6.3.21), encoded by (WP_046740547.1 and WP_046741163.1) or (WP_046740720.1 and WP_046740721.1 and WP_046740722.1 and WP_046740736.1) or (WP_046741373.1 and WP_046741374.1 and WP_046741375.1 and WP_046741376.1).
- L-Arginine [cytosol] + H+ [periplasm] -> H+ [cytosol] + L-Arginine [periplasm]. L-arginine transport out via proton antiport (cytoplasm to periplasm), encoded by WP_084824724.1.
- H+ [periplasm] + Arsenate [periplasm] <-> Arsenate [cytosol] + H+ [cytosol]. Arsenate reversible transport via symport (periplasm), no gene assigned.
- Arsenate [cytosol] + Sodium [periplasm] -> Sodium [cytosol] + Arsenate [periplasm]. Arsenate transporter via sodium antiport (periplasm), encoded by WP_006226019.1.
- 1,5-Diaminopentane [cytosol] + H+ [periplasm] + L-Lysine [periplasm] -> H+ [cytosol] + L-Lysine [cytosol] + 1,5-Diaminopentane [periplasm]. Lysine/Cadaverine antiporter (periplasm), no gene assigned.
- L-Lysine [cytosol] + H+ [periplasm] -> H+ [cytosol] + L-Lysine [periplasm]. L-lysine transport out via proton antiport (cytoplasm to periplasm), encoded by WP_046742827.1 or WP_084824724.1.
- ATP [cytosol] + H2O [cytosol] + L-Lysine [periplasm] -> ADP [cytosol] + H+ [cytosol] + L-Lysine [cytosol] + Phosphate [cytosol]. L-lysine transport via ABC system (periplasm) (EC 3.6.3.21), encoded by (WP_046740547.1 and WP_046741163.1) or (WP_046740720.1 and WP_046740721.1 and WP_046740722.1 and WP_046740736.1).
- ATP [cytosol] + L-Cysteine [cytosol] + H2O [cytosol] -> ADP [cytosol] + H+ [cytosol] + Phosphate [cytosol] + L-Cysteine [periplasm]. L-cysteine export via ABC system (cytoplasm to periplasm) (EC 3.6.3.21), encoded by (WP_046741489.1 and WP_046741514.1) or (WP_046741489.1 and WP_084824800.1).
- ATP [cytosol] + H2O [cytosol] + L-Cysteine [periplasm] -> ADP [cytosol] + L-Cysteine [cytosol] + H+ [cytosol] + Phosphate [cytosol]. L-cysteine uptake via ABC system (periplasm) (EC 3.6.3.21), encoded by WP_046740546.1 and WP_046740547.1 and WP_046740548.1.
- L-Cysteine [cytosol] -> L-Cysteine [periplasm]. L-cysteine export via facilitated transport, encoded by WP_046742761.1.
- ATP [cytosol] + Reduced glutathione [cytosol] + H2O [cytosol] -> ADP [cytosol] + H+ [cytosol] + Phosphate [cytosol] + Reduced glutathione [periplasm]. Glutathione export via ABC system (cytoplasm to periplasm), encoded by (WP_046741489.1 and WP_046741514.1) or (WP_046741489.1 and WP_084824800.1).
- ATP [cytosol] + H2O [cytosol] + Reduced glutathione [periplasm] -> ADP [cytosol] + Reduced glutathione [cytosol] + H+ [cytosol] + Phosphate [cytosol]. Reduced glutathione via ABC system (periplasm), encoded by (WP_046742088.1 and WP_046742089.1 and WP_046742116.1 and WP_046742467.1) or (WP_046742088.1 and WP_046742089.1 and WP_046742116.1 and WP_052754948.1).
- Lactose [cytosol] + H+ [periplasm] -> H+ [cytosol] + Lactose [periplasm]. Lactose transport via proton aniport (periplasm), encoded by WP_046741358.1.
- H+ [periplasm] + Lactose [periplasm] <-> H+ [cytosol] + Lactose [cytosol]. Lactose transport via proton symport (periplasm), no gene assigned.
- ATP [cytosol] + H2O [cytosol] + L-Threonine [periplasm] -> ADP [cytosol] + H+ [cytosol] + Phosphate [cytosol] + L-Threonine [cytosol]. L-threonine transport via ABC system (periplasm), encoded by (WP_046741562.1 and WP_046742641.1 and WP_046742643.1 and WP_046742644.1 and WP_046742710.1) or (WP_046741562.1 and WP_046742641.1 and WP_046742644.1 and WP_046742710.1 and WP_052755019.1) or (WP_046742641.1 and WP_046742642.1 and WP_046742643.1 and WP_046742644.1 and WP_046742710.1).
- L-Threonine [cytosol] + H+ [periplasm] -> H+ [cytosol] + L-Threonine [periplasm]. L-threonine efflux transport via proton antiport (periplasm), encoded by WP_046741644.1 or WP_046742366.1.

Subsystem: Transport, Inner Membrane